EMBL GEMs Hyphomicrobium facile DSM 1565: Tyrosine, Tryptophan, and Phenylalanine Metabolism
Organism: Hyphomicrobium facile DSM 1565
20 reactions and 22 genes.
The model file names no subsystems; reactions are grouped by the subsystem or pathway that their identifiers have in BiGG, VMH, KEGG or MetaCyc, so a group may be only a fragment of its pathway.

reaction | equation | compartment | EC | gene rule | PMID
3-deoxy-D-arabino-heptulosonate 7-phosphate synthetase | D-Erythrose 4-phosphate + H2O + Phosphoenolpyruvate -> 2-Dehydro-3-deoxy-D-arabino-heptonate 7-phosphate + Phosphate | cytosol | 2.5.1.54 | WP_092869639.1 | -
3-dehydroquinate synthase | 2-Dehydro-3-deoxy-D-arabino-heptonate 7-phosphate -> 3-Dehydroquinate + Phosphate | cytosol | 4.2.3.4 | WP_092869135.1 | -
3-dehydroquinate dehydratase, irreversible | 3-Dehydroquinate -> 3-Dehydroshikimate + H2O | cytosol | 4.2.1.10 | WP_092867914.1 | -
Shikimate dehydrogenase | 3-Dehydroshikimate + H+ + Nicotinamide adenine dinucleotide phosphate - reduced <-> Nicotinamide adenine dinucleotide phosphate + Shikimate | cytosol | 1.1.1.282 | WP_092868751.1 | -
Shikimate kinase | ATP + Shikimate -> ADP + H+ + Shikimate 5-phosphate | cytosol | 2.7.1.71 | - | -
3-phosphoshikimate 1-carboxyvinyltransferase | Phosphoenolpyruvate + Shikimate 5-phosphate <-> 5-O-(1-Carboxyvinyl)-3-phosphoshikimate + Phosphate | cytosol | 2.5.1.19 | WP_092866131.1 | -
Chorismate synthase | 5-O-(1-Carboxyvinyl)-3-phosphoshikimate -> Chorismate + Phosphate | cytosol | 4.2.3.5 | WP_092867645.1 | -
Anthranilate synthase | Chorismate + L-Glutamine -> Anthranilate + L-Glutamate + H+ + Pyruvate | cytosol | 4.1.3.27 | WP_092869408.1 or (WP_092869405.1 and WP_092869408.1) | -
Anthranilate phosphoribosyltransferase | Anthranilate + 5-Phospho-alpha-D-ribose 1-diphosphate -> Diphosphate + N-(5-Phospho-D-ribosyl)anthranilate | cytosol | 2.4.2.18 | WP_092869408.1 or WP_092869409.1 | -
Phosphoribosylanthranilate isomerase (irreversible) | N-(5-Phospho-D-ribosyl)anthranilate -> 1-(2-Carboxyphenylamino)-1-deoxy-D-ribulose 5-phosphate | cytosol | 5.3.1.24 | WP_092863441.1 | -
Indole-3-glycerol-phosphate synthase | 1-(2-Carboxyphenylamino)-1-deoxy-D-ribulose 5-phosphate + H+ -> C'-(3-Indolyl)-glycerol 3-phosphate + CO2 + H2O | cytosol | 4.1.1.48 | WP_092869410.1 | -
Tryptophan synthase (indoleglycerol phosphate) | C'-(3-Indolyl)-glycerol 3-phosphate + L-Serine -> Glyceraldehyde 3-phosphate + H2O + L-Tryptophan | cytosol | 4.2.1.20 | WP_092863444.1 and WP_092863448.1 | -
Tryptophan synthase (indoleglycerol phosphate) | C'-(3-Indolyl)-glycerol 3-phosphate -> Glyceraldehyde 3-phosphate + Indole | cytosol | 4.2.1.20 | WP_092863448.1 | -
Tryptophan synthase (indole) | Indole + L-Serine -> H2O + L-Tryptophan | cytosol | 4.2.1.20 | WP_092863444.1 | -
Phenylalanine transaminase | 2-Oxoglutarate + L-Phenylalanine <-> L-Glutamate + Phenylpyruvate | cytosol | 2.6.1.9 | WP_092864448.1 or WP_092864534.1 or WP_092865140.1 or WP_092868033.1 or WP_092869011.1 or WP_092869093.1 | -
Tyrosine transaminase | 2-Oxoglutarate + L-Tyrosine <-> 3-(4-Hydroxyphenyl)pyruvate + L-Glutamate | cytosol | 2.6.1.1, 2.6.1.5, 2.6.1.57 | WP_092864534.1 or WP_092865140.1 or WP_092868033.1 or WP_092869011.1 or WP_092869093.1 | -
Chorismate mutase | Chorismate -> Prephenate | cytosol | 5.4.99.5 | - | -
Prephenate dehydrogenase | Nicotinamide adenine dinucleotide + Prephenate -> 3-(4-Hydroxyphenyl)pyruvate + CO2 + Nicotinamide adenine dinucleotide - reduced | cytosol | 1.3.1.12 | WP_092866131.1 or WP_092869092.1 | -
Prephenate dehydratase | H+ + Prephenate -> CO2 + H2O + Phenylpyruvate | cytosol | 4.2.1.91 | WP_092863655.1 | -
Indole 3 pyruvate decarboxylase | H+ + Indolepyruvate <-> CO2 + Indole 3 acetaldehyde | cytosol | 4.1.1.74 | WP_092869040.1 | -

Genes: WP_092869408.1, WP_092869409.1, WP_092869405.1, WP_092867645.1, WP_092869639.1, WP_092869135.1, WP_092867914.1, WP_092869410.1, WP_092869040.1, WP_092864448.1, WP_092864534.1, WP_092865140.1, WP_092868033.1, WP_092869011.1, WP_092869093.1, WP_092866131.1, WP_092869092.1, WP_092863655.1, WP_092863441.1, WP_092868751.1, WP_092863444.1, WP_092863448.1